Organism: Pollutimonas subterranea. Proteins placed by automatic annotation (unreviewed entries).

Sub-pathway: ADP-L-glycero-beta-D-manno-heptose from D-glycero-beta-D-manno-heptose 7-phosphate
Step 4 of 4: ADP-glyceromanno-heptose 6-epimerase (EC 5.1.3.20). Genes: rfaD (CR159_14545, A0A2N4U2I7)
  ADP-D-glycero-beta-D-manno-heptose = ADP-L-glycero-beta-D-manno-heptose [RHEA:17577]

Pathway: ADP-L-glycero-beta-D-manno-heptose biosynthesis (nucleotide-sugar biosynthesis) in Pollutimonas subterranea.
